Organism: Flavobacterium zepuense. Proteins placed by automatic annotation (unreviewed entries).

Sub-pathway: L-threonine from L-aspartate
Step 1 of 5: aspartate kinase (EC 2.7.2.4). Genes: FMM05_17925 (A0A552UVV9)
  L-aspartate + ATP = 4-phospho-L-aspartate + ADP [RHEA:23776]
Step 1 of 5: aspartate kinase (EC 2.7.2.4); homoserine dehydrogenase (EC 1.1.1.3). Genes: thrA (FMM05_01750, A0A552VA74)
  L-aspartate + ATP = 4-phospho-L-aspartate + ADP [RHEA:23776]
  L-homoserine + NAD(+) = L-aspartate 4-semialdehyde + NADH + H(+) [RHEA:15757]
  L-homoserine + NADP(+) = L-aspartate 4-semialdehyde + NADPH + H(+) [RHEA:15761]
Step 2 of 5: aspartate-semialdehyde dehydrogenase (EC 1.2.1.11). Genes: asd (FMM05_18130, A0A552UW20)
  L-aspartate 4-semialdehyde + phosphate + NADP(+) = 4-phospho-L-aspartate + NADPH + H(+) [RHEA:24284]
Step 4 of 5: homoserine kinase (EC 2.7.1.39). Genes: thrB (FMM05_01755, A0A552VAB5)
  L-homoserine + ATP = O-phospho-L-homoserine + ADP + H(+) [RHEA:13985]
Step 5 of 5: threonine synthase (EC 4.2.3.1). Genes: thrC (FMM05_01770, A0A552VA92)
  O-phospho-L-homoserine + H2O = L-threonine + phosphate [RHEA:10840]

Not placed at a step:
Other members. Genes: FMM05_02410 (A0A552VAL1)

Pathway: L-threonine biosynthesis (amino-acid biosynthesis) in Flavobacterium zepuense.
